# Citrate cycle (TCA cycle) - Mannheimia glucosida
KEGG pathway mglu00020
Organism: Mannheimia glucosida (Prokaryotes > Bacteria > other Gammaproteobacteria > Mannheimia)
Derived from the reference map by orthology, which does not show that the pathway is active here.
Only part of this genome's gene assignments is listed here.
Class: Metabolism > Carbohydrate metabolism

Citrate cycle, first carbon oxidation, oxaloacetate => 2-oxoglutarate (module M00010, complete in this genome):
Step 1: Oxaloacetate + Acetyl-CoA <=> Citrate. Reaction R00351.
Step 2: Citrate <=> Isocitrate. Citrate <=> cis-Aconitate + H2O (R01325, EC 4.2.1.3). Catalysed by aconitate hydratase 2 / 2-methylisocitrate dehydratase: acnB (ACJ7Z2_08155). Then: Isocitrate <=> cis-Aconitate + H2O (R01900, EC 4.2.1.3). Catalysed by aconitate hydratase 2 / 2-methylisocitrate dehydratase: acnB. Alternatively: Citrate <=> Isocitrate (R01324, EC 4.2.1.3). Catalysed by aconitate hydratase 2 / 2-methylisocitrate dehydratase: acnB.
Step 3: Isocitrate => 2-Oxoglutarate. Isocitrate + NADP+ <=> Oxalosuccinate + NADPH + H+ (R01899, EC 1.1.1.42). Catalysed by isocitrate dehydrogenase: icd (ACJ7Z2_08160). Then: Oxalosuccinate <=> 2-Oxoglutarate + CO2 (R00268, EC 1.1.1.42). Catalysed by isocitrate dehydrogenase: icd. Alternatively: Isocitrate + NADP+ <=> 2-Oxoglutarate + CO2 + NADPH + H+ (R00267, EC 1.1.1.42). Catalysed by isocitrate dehydrogenase: icd.

Pyruvate oxidation, pyruvate => acetyl-CoA (module M00307, complete in this genome):
Step 1: Pyruvate + Thiamin diphosphate => 2-(alpha-Hydroxyethyl)thiamine diphosphate. Pyruvate + Thiamin diphosphate <=> 2-(alpha-Hydroxyethyl)thiamine diphosphate + CO2 (R00014, EC 1.2.4.1). Catalysed by pyruvate dehydrogenase E1 component: aceE (ACJ7Z2_07525).
Step 2: 2-(alpha-Hydroxyethyl)thiamine diphosphate + Enzyme N6-(lipoyl)lysine <=> [Dihydrolipoyllysine-residue acetyltransferase] S-acetyldihydrolipoyllysine + Thiamin diphosphate (R03270, EC 1.2.4.1). Catalysed by pyruvate dehydrogenase E1 component: aceE.
Step 3: [Dihydrolipoyllysine-residue acetyltransferase] S-acetyldihydrolipoyllysine <=> Acetyl-CoA + Enzyme N6-(dihydrolipoyl)lysine. Acetyl-CoA + Enzyme N6-(dihydrolipoyl)lysine <=> CoA + [Dihydrolipoyllysine-residue acetyltransferase] S-acetyldihydrolipoyllysine (R02569, EC 2.3.1.12). Catalysed by pyruvate dehydrogenase E2 component (dihydrolipoyllysine-residue acetyltransferase): aceF (ACJ7Z2_07530).
- Alternative to steps 1-3: Pyruvate => Acetyl-CoA. Pyruvate + CoA + NAD+ <=> Acetyl-CoA + CO2 + NADH + H+ (R00209, EC 1.2.1.104). Catalysed by pyruvate dehydrogenase E1 component: aceE; dihydrolipoyl dehydrogenase: lpdA (ACJ7Z2_07535); pyruvate dehydrogenase E2 component (dihydrolipoyllysine-residue acetyltransferase): aceF.
Step 4: Enzyme N6-(dihydrolipoyl)lysine <=> Enzyme N6-(lipoyl)lysine. Enzyme N6-(dihydrolipoyl)lysine + NAD+ <=> Enzyme N6-(lipoyl)lysine + NADH + H+ (R07618, EC 1.8.1.4). Catalysed by dihydrolipoyl dehydrogenase: lpdA.

Citrate cycle (TCA cycle, Krebs cycle) (module M00009, partly present):
Step 1: Acetyl-CoA + Oxaloacetate <=> Citrate. Reaction R00351.
Step 2: Citrate <=> Isocitrate. Reaction R01325 (acnB), as in step 2 of module M00010. Then: Reaction R01900 (acnB), as in step 2 of module M00010. Alternatively: Reaction R01324 (acnB), as in step 2 of module M00010.
Step 3: Isocitrate => 2-Oxoglutarate. Reaction R01899 (icd), as in step 3 of module M00010. Then: Reaction R00268 (icd), as in step 3 of module M00010. Alternatively: Reaction R00267 (icd), as in step 3 of module M00010.
Step 4: 2-Oxoglutarate + Enzyme N6-(lipoyl)lysine => [Dihydrolipoyllysine-residue succinyltransferase] S-succinyldihydrolipoyllysine. 2-Oxoglutarate + Thiamin diphosphate <=> 3-Carboxy-1-hydroxypropyl-ThPP + CO2 (R00621, EC 1.2.4.2). Catalysed by 2-oxoglutarate dehydrogenase E1 component: sucA (ACJ7Z2_08790). Then: 3-Carboxy-1-hydroxypropyl-ThPP + Enzyme N6-(lipoyl)lysine <=> [Dihydrolipoyllysine-residue succinyltransferase] S-succinyldihydrolipoyllysine + Thiamin diphosphate (R03316, EC 1.2.4.2). Catalysed by 2-oxoglutarate dehydrogenase E1 component: sucA. Alternatively: 2-Oxoglutarate + Enzyme N6-(lipoyl)lysine <=> [Dihydrolipoyllysine-residue succinyltransferase] S-succinyldihydrolipoyllysine + CO2 (R01700, EC 1.2.4.2). Catalysed by 2-oxoglutarate dehydrogenase E1 component: sucA.
Step 5: [Dihydrolipoyllysine-residue succinyltransferase] S-succinyldihydrolipoyllysine <=> Succinyl-CoA + Enzyme N6-(dihydrolipoyl)lysine. Succinyl-CoA + Enzyme N6-(dihydrolipoyl)lysine <=> CoA + [Dihydrolipoyllysine-residue succinyltransferase] S-succinyldihydrolipoyllysine (R02570, EC 2.3.1.61). Catalysed by 2-oxoglutarate dehydrogenase E2 component (dihydrolipoamide succinyltransferase): odhB (ACJ7Z2_08795).
Step 6: Enzyme N6-(dihydrolipoyl)lysine <=> Enzyme N6-(lipoyl)lysine. Reaction R07618 (lpdA), as in step 4 of module M00307.
Step 7: Succinyl-CoA <=> Succinate. ATP + Succinate + CoA <=> ADP + Orthophosphate + Succinyl-CoA (R00405, EC 6.2.1.5). Catalysed by succinyl-CoA synthetase alpha subunit: sucD (ACJ7Z2_08805); succinyl-CoA synthetase beta subunit: sucC (ACJ7Z2_08800).
Step 8: Succinate <=> Fumarate. Quinone + Succinate <=> Hydroquinone + Fumarate (R02164, EC 1.3.5.1). Catalysed by succinate dehydrogenase flavoprotein subunit: frdA (ACJ7Z2_02090).
Step 9: Fumarate <=> (S)-Malate. (S)-Malate <=> Fumarate + H2O (R01082, EC 4.2.1.2). Catalysed by fumarate hydratase, class II: fumC (ACJ7Z2_02000).
Step 10: (S)-Malate => Oxaloacetate. Reaction R00342 or R00361.

Modules complete in this genome:
- Citrate cycle, first carbon oxidation, oxaloacetate => 2-oxoglutarate (M00010)
- Gluconeogenesis, oxaloacetate => fructose-6P (M00003)
- Pyruvate oxidation, pyruvate => acetyl-CoA (M00307)
